# Carbohydrate metabolism > nucleotide sugar biosynthesis > UDP-D-glucuronic acid biosynthesis

Organism: Selaginella moellendorffii
Source: MapMan bin assignment (PLAZA 5.0)

Carbohydrate metabolism > nucleotide sugar biosynthesis > UDP-D-glucuronic acid biosynthesis > UDP-D-glucose 6-dehydrogenase (1):
SMO351G0079

Carbohydrate metabolism > nucleotide sugar biosynthesis > UDP-D-glucuronic acid biosynthesis > myo-inositol oxidation pathway (MIOP) (3):
SMO144G0039, SMO145G0043, SMO347G0258

Identifier: 3.13.3
Parent bin: Carbohydrate metabolism > nucleotide sugar biosynthesis
Child terms with annotated genes: Carbohydrate metabolism > nucleotide sugar biosynthesis > UDP-D-glucuronic acid biosynthesis > UDP-D-glucose 6-dehydrogenase (1); Carbohydrate metabolism > nucleotide sugar biosynthesis > UDP-D-glucuronic acid biosynthesis > myo-inositol oxidation pathway (MIOP) (3)
